Fatty acid degradation - Streptomyces olivoreticuli
KEGG pathway sov00071
Organism: Streptomyces olivoreticuli (Prokaryotes > Bacteria > Actinomycetota > Streptomyces)
Projected from a reference pathway through KEGG orthologs, so not all of it need apply to this organism.
Class: Metabolism > Lipid metabolism

beta-Oxidation (module M00087, complete in this genome):
(1) Palmitoyl-CoA => trans-Hexadec-2-enoyl-CoA. Palmitoyl-CoA + FAD <=> trans-Hexadec-2-enoyl-CoA + FADH2 (R01279, EC 1.3.3.6, 1.3.8.7, 1.3.8.8). Catalysed by acyl-CoA oxidase: QZH56_01865, QZH56_34175; acyl-CoA dehydrogenase: QZH56_03045, QZH56_08100, QZH56_28800; long-chain-acyl-CoA dehydrogenase: QZH56_05020, QZH56_23495, QZH56_30170.
(2) trans-Hexadec-2-enoyl-CoA <=> (S)-3-Hydroxyhexadecanoyl-CoA. (S)-3-Hydroxyhexadecanoyl-CoA <=> trans-Hexadec-2-enoyl-CoA + H2O (R04738, EC 4.2.1.17). Catalysed by enoyl-CoA hydratase: QZH56_09195; 3-hydroxyacyl-CoA dehydrogenase / enoyl-CoA hydratase / 3-hydroxybutyryl-CoA epimerase: QZH56_05010.
(3) (S)-3-Hydroxyhexadecanoyl-CoA <=> 3-Oxopalmitoyl-CoA. (S)-3-Hydroxyhexadecanoyl-CoA + NAD+ <=> 3-Oxopalmitoyl-CoA + NADH + H+ (R04737, EC 1.1.1.35). Catalysed by 3-hydroxyacyl-CoA dehydrogenase / enoyl-CoA hydratase / 3-hydroxybutyryl-CoA epimerase: QZH56_05010.
(4) 3-Oxopalmitoyl-CoA <=> Tetradecanoyl-CoA + Acetyl-CoA. Tetradecanoyl-CoA + Acetyl-CoA <=> CoA + 3-Oxopalmitoyl-CoA (R03991, EC 2.3.1.16). Catalysed by acetyl-CoA acyltransferase: QZH56_03660, QZH56_06670, QZH56_25685.
(5) Tetradecanoyl-CoA => trans-Tetradec-2-enoyl-CoA. Tetradecanoyl-CoA + FAD <=> trans-Tetradec-2-enoyl-CoA + FADH2 (R03990, EC 1.3.3.6, 1.3.8.7, 1.3.8.8). Catalysed by acyl-CoA oxidase: QZH56_01865, QZH56_34175; acyl-CoA dehydrogenase: QZH56_03045, QZH56_08100, QZH56_28800; long-chain-acyl-CoA dehydrogenase: QZH56_05020, QZH56_23495, QZH56_30170.
(6) trans-Tetradec-2-enoyl-CoA <=> (S)-3-Hydroxytetradecanoyl-CoA. (S)-3-Hydroxytetradecanoyl-CoA <=> trans-Tetradec-2-enoyl-CoA + H2O (R04740, EC 4.2.1.17). Catalysed by enoyl-CoA hydratase: QZH56_09195; 3-hydroxyacyl-CoA dehydrogenase / enoyl-CoA hydratase / 3-hydroxybutyryl-CoA epimerase: QZH56_05010.
(7) (S)-3-Hydroxytetradecanoyl-CoA <=> 3-Oxotetradecanoyl-CoA. (S)-3-Hydroxytetradecanoyl-CoA + NAD+ <=> 3-Oxotetradecanoyl-CoA + NADH (R04739, EC 1.1.1.35). Catalysed by 3-hydroxyacyl-CoA dehydrogenase / enoyl-CoA hydratase / 3-hydroxybutyryl-CoA epimerase: QZH56_05010.
(8) 3-Oxotetradecanoyl-CoA <=> Lauroyl-CoA + Acetyl-CoA. Lauroyl-CoA + Acetyl-CoA <=> CoA + 3-Oxotetradecanoyl-CoA (R03858, EC 2.3.1.16). Catalysed by acetyl-CoA acyltransferase: QZH56_03660, QZH56_06670, QZH56_25685.
(9) Lauroyl-CoA => 2-trans-Dodecenoyl-CoA. Lauroyl-CoA + FAD <=> 2-trans-Dodecenoyl-CoA + FADH2 (R03857, EC 1.3.3.6, 1.3.8.7, 1.3.8.8). Catalysed by acyl-CoA oxidase: QZH56_01865, QZH56_34175; acyl-CoA dehydrogenase: QZH56_03045, QZH56_08100, QZH56_28800; long-chain-acyl-CoA dehydrogenase: QZH56_05020, QZH56_23495, QZH56_30170.
(10) 2-trans-Dodecenoyl-CoA <=> (S)-3-Hydroxydodecanoyl-CoA. (S)-3-Hydroxydodecanoyl-CoA <=> 2-trans-Dodecenoyl-CoA + H2O (R04170, EC 4.2.1.17). Catalysed by enoyl-CoA hydratase: QZH56_09195; 3-hydroxyacyl-CoA dehydrogenase / enoyl-CoA hydratase / 3-hydroxybutyryl-CoA epimerase: QZH56_05010.
(11) (S)-3-Hydroxydodecanoyl-CoA <=> 3-Oxododecanoyl-CoA. (S)-3-Hydroxydodecanoyl-CoA + NAD+ <=> 3-Oxododecanoyl-CoA + NADH + H+ (R04741, EC 1.1.1.35). Catalysed by 3-hydroxyacyl-CoA dehydrogenase / enoyl-CoA hydratase / 3-hydroxybutyryl-CoA epimerase: QZH56_05010.
(12) 3-Oxododecanoyl-CoA <=> Decanoyl-CoA + Acetyl-CoA. Decanoyl-CoA + Acetyl-CoA <=> CoA + 3-Oxododecanoyl-CoA (R04742, EC 2.3.1.16). Catalysed by acetyl-CoA acyltransferase: QZH56_03660, QZH56_06670, QZH56_25685.
(13) Decanoyl-CoA => trans-Dec-2-enoyl-CoA. Decanoyl-CoA + FAD <=> trans-Dec-2-enoyl-CoA + FADH2 (R04754, EC 1.3.3.6, 1.3.8.7, 1.3.8.8). Catalysed by acyl-CoA oxidase: QZH56_01865, QZH56_34175; acyl-CoA dehydrogenase: QZH56_03045, QZH56_08100, QZH56_28800; long-chain-acyl-CoA dehydrogenase: QZH56_05020, QZH56_23495, QZH56_30170.
(14) trans-Dec-2-enoyl-CoA <=> (S)-Hydroxydecanoyl-CoA. (S)-Hydroxydecanoyl-CoA <=> trans-Dec-2-enoyl-CoA + H2O (R04744, EC 4.2.1.17). Catalysed by enoyl-CoA hydratase: QZH56_09195; 3-hydroxyacyl-CoA dehydrogenase / enoyl-CoA hydratase / 3-hydroxybutyryl-CoA epimerase: QZH56_05010.
(15) (S)-Hydroxydecanoyl-CoA <=> 3-Oxodecanoyl-CoA. Reaction R04743. No gene is listed for this step.
(16) 3-Oxodecanoyl-CoA <=> Octanoyl-CoA + Acetyl-CoA. Octanoyl-CoA + Acetyl-CoA <=> CoA + 3-Oxodecanoyl-CoA (R03778, EC 2.3.1.16). Catalysed by acetyl-CoA acyltransferase: QZH56_03660, QZH56_06670, QZH56_25685.
(17) Octanoyl-CoA => trans-Oct-2-enoyl-CoA. Octanoyl-CoA + FAD <=> trans-Oct-2-enoyl-CoA + FADH2 (R03777, EC 1.3.3.6, 1.3.8.7, 1.3.8.8). Catalysed by acyl-CoA oxidase: QZH56_01865, QZH56_34175; acyl-CoA dehydrogenase: QZH56_03045, QZH56_08100, QZH56_28800; long-chain-acyl-CoA dehydrogenase: QZH56_05020, QZH56_23495, QZH56_30170.
(18) trans-Oct-2-enoyl-CoA <=> (S)-3-Hydroxyoctanoyl-CoA. (S)-3-Hydroxyoctanoyl-CoA <=> trans-Oct-2-enoyl-CoA + H2O (R04746, EC 4.2.1.17). Catalysed by enoyl-CoA hydratase: QZH56_09195; 3-hydroxyacyl-CoA dehydrogenase / enoyl-CoA hydratase / 3-hydroxybutyryl-CoA epimerase: QZH56_05010.
(19) (S)-3-Hydroxyoctanoyl-CoA <=> 3-Oxooctanoyl-CoA. (S)-3-Hydroxyoctanoyl-CoA + NAD+ <=> 3-Oxooctanoyl-CoA + NADH + H+ (R04745, EC 1.1.1.35). Catalysed by 3-hydroxyacyl-CoA dehydrogenase / enoyl-CoA hydratase / 3-hydroxybutyryl-CoA epimerase: QZH56_05010.
(20) 3-Oxooctanoyl-CoA <=> Hexanoyl-CoA + Acetyl-CoA. Hexanoyl-CoA + Acetyl-CoA <=> CoA + 3-Oxooctanoyl-CoA (R04747, EC 2.3.1.16). Catalysed by acetyl-CoA acyltransferase: QZH56_03660, QZH56_06670, QZH56_25685.
(21) Hexanoyl-CoA => trans-Hex-2-enoyl-CoA. Hexanoyl-CoA + FAD <=> trans-Hex-2-enoyl-CoA + FADH2 (R04751, EC 1.3.3.6, 1.3.8.7, 1.3.8.8). Catalysed by acyl-CoA oxidase: QZH56_01865, QZH56_34175; acyl-CoA dehydrogenase: QZH56_03045, QZH56_08100, QZH56_28800; long-chain-acyl-CoA dehydrogenase: QZH56_05020, QZH56_23495, QZH56_30170.
(22) trans-Hex-2-enoyl-CoA <=> (S)-Hydroxyhexanoyl-CoA. (S)-Hydroxyhexanoyl-CoA <=> trans-Hex-2-enoyl-CoA + H2O (R04749, EC 4.2.1.17). Catalysed by enoyl-CoA hydratase: QZH56_09195; 3-hydroxyacyl-CoA dehydrogenase / enoyl-CoA hydratase / 3-hydroxybutyryl-CoA epimerase: QZH56_05010.
(23) (S)-Hydroxyhexanoyl-CoA <=> 3-Oxohexanoyl-CoA. (S)-Hydroxyhexanoyl-CoA + NAD+ <=> 3-Oxohexanoyl-CoA + NADH + H+ (R04748, EC 1.1.1.35). Catalysed by 3-hydroxyacyl-CoA dehydrogenase / enoyl-CoA hydratase / 3-hydroxybutyryl-CoA epimerase: QZH56_05010.
(24) 3-Oxohexanoyl-CoA <=> Butanoyl-CoA + Acetyl-CoA. Acetyl-CoA + Butanoyl-CoA <=> CoA + 3-Oxohexanoyl-CoA (R01177, EC 2.3.1.16, 2.3.1.9). Catalysed by acetyl-CoA C-acetyltransferase: QZH56_00185, QZH56_05015, QZH56_09695, QZH56_21980, QZH56_32320, QZH56_03660, QZH56_25685; acetyl-CoA acyltransferase: QZH56_03660, QZH56_06670, QZH56_25685.
(25) Butanoyl-CoA => Crotonoyl-CoA. Butanoyl-CoA + FAD <=> FADH2 + Crotonoyl-CoA (R01175, EC 1.3.3.6, 1.3.8.7). Catalysed by acyl-CoA oxidase: QZH56_01865, QZH56_34175; acyl-CoA dehydrogenase: QZH56_03045, QZH56_08100, QZH56_28800.
(26) Crotonoyl-CoA <=> (S)-3-Hydroxybutanoyl-CoA. (S)-3-Hydroxybutanoyl-CoA <=> Crotonoyl-CoA + H2O (R03026, EC 4.2.1.17). Catalysed by enoyl-CoA hydratase: QZH56_09195; 3-hydroxyacyl-CoA dehydrogenase / enoyl-CoA hydratase / 3-hydroxybutyryl-CoA epimerase: QZH56_05010.
(27) (S)-3-Hydroxybutanoyl-CoA <=> Acetoacetyl-CoA. (S)-3-Hydroxybutanoyl-CoA + NAD+ <=> Acetoacetyl-CoA + NADH + H+ (R01975, EC 1.1.1.35). Catalysed by 3-hydroxyacyl-CoA dehydrogenase / enoyl-CoA hydratase / 3-hydroxybutyryl-CoA epimerase: QZH56_05010.
(28) Acetoacetyl-CoA <=> Acetyl-CoA. 2 Acetyl-CoA <=> CoA + Acetoacetyl-CoA (R00238, EC 2.3.1.16, 2.3.1.9). Catalysed by acetyl-CoA C-acetyltransferase: QZH56_00185, QZH56_05015, QZH56_09695, QZH56_21980, QZH56_32320, QZH56_03660, QZH56_25685; acetyl-CoA acyltransferase: QZH56_03660, QZH56_06670, QZH56_25685.

Further reactions:
Hexadecanoic acid <=> Palmitoyl-CoA. ATP + Hexadecanoic acid + CoA <=> AMP + Palmitoyl-CoA + Diphosphate (R01280, EC 6.2.1.3). Catalysed by long-chain-fatty-acid---CoA ligase: QZH56_04295, QZH56_05240, QZH56_07115, QZH56_19665, QZH56_24650, QZH56_26770, QZH56_28785, QZH56_32210.
(S)-3-Hydroxybutanoyl-CoA <=> (R)-3-Hydroxybutanoyl-CoA (R03276, EC 5.1.2.3). Catalysed by 3-hydroxyacyl-CoA dehydrogenase / enoyl-CoA hydratase / 3-hydroxybutyryl-CoA epimerase: QZH56_05010.
Glutaryl-CoA => Crotonoyl-CoA. Glutaryl-CoA + FAD <=> FADH2 + Crotonoyl-CoA + CO2 (R02487, EC 1.3.8.6). Catalysed by glutaryl-CoA dehydrogenase: QZH56_28375.
Primary alcohol <=> Aldehyde. Primary alcohol + NAD+ <=> Aldehyde + NADH + H+ (R00623, EC 1.1.1.1). Catalysed by S-(hydroxymethyl)glutathione dehydrogenase / alcohol dehydrogenase: QZH56_25925, QZH56_28740.
Aldehyde <=> Fatty acid. Aldehyde + NAD+ + H2O <=> Fatty acid + NADH + H+ (R00631, EC 1.2.1.3). Catalysed by aldehyde dehydrogenase (NAD+): QZH56_03015, QZH56_09130, QZH56_11980, QZH56_14950, QZH56_25790, QZH56_28745.
Oxidized rubredoxin => Reduced rubredoxin. 2 Reduced rubredoxin + NAD+ + H+ <=> 2 Oxidized rubredoxin + NADH (R02000, EC 1.18.1.3). Catalysed by 3-phenylpropionate/trans-cinnamate dioxygenase ferredoxin reductase component: QZH56_25090, QZH56_26885.

Modules complete in this genome:
beta-Oxidation, acyl-CoA synthesis (M00086)
beta-Oxidation (M00087)
